Protein biosynthesis > organelle machinery > plastidial ribosome > large ribosomal subunit proteome
Vanilla planifolia, MapMan bin assignment (PLAZA 5.0)

Identifier: 17.7.2.1
Parent bin: Protein biosynthesis > organelle machinery > plastidial ribosome
Child terms with annotated genes: Protein biosynthesis > organelle machinery > plastidial ribosome > large ribosomal subunit proteome > component psRPL12 (1); Protein biosynthesis > organelle machinery > plastidial ribosome > large ribosomal subunit proteome > component psRPL13 (1); Protein biosynthesis > organelle machinery > plastidial ribosome > large ribosomal subunit proteome > component psRPL14 (2); Protein biosynthesis > organelle machinery > plastidial ribosome > large ribosomal subunit proteome > component psRPL15 (2); Protein biosynthesis > organelle machinery > plastidial ribosome > large ribosomal subunit proteome > component psRPL17 (1); Protein biosynthesis > organelle machinery > plastidial ribosome > large ribosomal subunit proteome > component psRPL18 (1); Protein biosynthesis > organelle machinery > plastidial ribosome > large ribosomal subunit proteome > component psRPL19 (1); Protein biosynthesis > organelle machinery > plastidial ribosome > large ribosomal subunit proteome > component psRPL21 (1); Protein biosynthesis > organelle machinery > plastidial ribosome > large ribosomal subunit proteome > component psRPL22 (1); Protein biosynthesis > organelle machinery > plastidial ribosome > large ribosomal subunit proteome > component psRPL24 (1); Protein biosynthesis > organelle machinery > plastidial ribosome > large ribosomal subunit proteome > component psRPL27 (2); Protein biosynthesis > organelle machinery > plastidial ribosome > large ribosomal subunit proteome > component psRPL28 (1); Protein biosynthesis > organelle machinery > plastidial ribosome > large ribosomal subunit proteome > component psRPL29 (2); Protein biosynthesis > organelle machinery > plastidial ribosome > large ribosomal subunit proteome > component psRPL31 (1); Protein biosynthesis > organelle machinery > plastidial ribosome > large ribosomal subunit proteome > component psRPL34 (1); Protein biosynthesis > organelle machinery > plastidial ribosome > large ribosomal subunit proteome > component psRPL3 (2); Protein biosynthesis > organelle machinery > plastidial ribosome > large ribosomal subunit proteome > component psRPL35 (1); Protein biosynthesis > organelle machinery > plastidial ribosome > large ribosomal subunit proteome > component psPSRP5 (2); Protein biosynthesis > organelle machinery > plastidial ribosome > large ribosomal subunit proteome > component psPSRP6 (2); Protein biosynthesis > organelle machinery > plastidial ribosome > large ribosomal subunit proteome > component psRPL4 (1); Protein biosynthesis > organelle machinery > plastidial ribosome > large ribosomal subunit proteome > component psRPL5 (1); Protein biosynthesis > organelle machinery > plastidial ribosome > large ribosomal subunit proteome > component psRPL9 (1); Protein biosynthesis > organelle machinery > plastidial ribosome > large ribosomal subunit proteome > component psRPL10 or mtRPL10 (1); Protein biosynthesis > organelle machinery > plastidial ribosome > large ribosomal subunit proteome > component psRPL11 (2)

Protein biosynthesis > organelle machinery > plastidial ribosome > large ribosomal subunit proteome > component psRPL12 (1):
HPP92_005137

Protein biosynthesis > organelle machinery > plastidial ribosome > large ribosomal subunit proteome > component psRPL13 (1):
- HPP92_005570

Protein biosynthesis > organelle machinery > plastidial ribosome > large ribosomal subunit proteome > component psRPL14 (2):
- HPP92_028394
- HPP92_028426

Protein biosynthesis > organelle machinery > plastidial ribosome > large ribosomal subunit proteome > component psRPL15 (2):
HPP92_009407, HPP92_009433

Protein biosynthesis > organelle machinery > plastidial ribosome > large ribosomal subunit proteome > component psRPL17 (1):
HPP92_007570

Protein biosynthesis > organelle machinery > plastidial ribosome > large ribosomal subunit proteome > component psRPL18 (1):
- HPP92_026860

Protein biosynthesis > organelle machinery > plastidial ribosome > large ribosomal subunit proteome > component psRPL19 (1):
HPP92_014888

Protein biosynthesis > organelle machinery > plastidial ribosome > large ribosomal subunit proteome > component psRPL21 (1):
- HPP92_023973

Protein biosynthesis > organelle machinery > plastidial ribosome > large ribosomal subunit proteome > component psRPL22 (1):
- HPP92_007212

Protein biosynthesis > organelle machinery > plastidial ribosome > large ribosomal subunit proteome > component psRPL24 (1):
- HPP92_013305

Protein biosynthesis > organelle machinery > plastidial ribosome > large ribosomal subunit proteome > component psRPL27 (2):
HPP92_025265, HPP92_025270

Protein biosynthesis > organelle machinery > plastidial ribosome > large ribosomal subunit proteome > component psRPL28 (1):
HPP92_012809

Protein biosynthesis > organelle machinery > plastidial ribosome > large ribosomal subunit proteome > component psRPL29 (2):
HPP92_013094 HPP92_013107

Protein biosynthesis > organelle machinery > plastidial ribosome > large ribosomal subunit proteome > component psRPL31 (1):
- HPP92_009679

Protein biosynthesis > organelle machinery > plastidial ribosome > large ribosomal subunit proteome > component psRPL34 (1):
HPP92_016045

Protein biosynthesis > organelle machinery > plastidial ribosome > large ribosomal subunit proteome > component psRPL3 (2):
- HPP92_010022
- HPP92_015293

Protein biosynthesis > organelle machinery > plastidial ribosome > large ribosomal subunit proteome > component psRPL35 (1):
- HPP92_010352

Protein biosynthesis > organelle machinery > plastidial ribosome > large ribosomal subunit proteome > component psPSRP5 (2):
HPP92_011277, HPP92_011298

Protein biosynthesis > organelle machinery > plastidial ribosome > large ribosomal subunit proteome > component psPSRP6 (2):
HPP92_027715, HPP92_027718

Protein biosynthesis > organelle machinery > plastidial ribosome > large ribosomal subunit proteome > component psRPL4 (1):
HPP92_014295

Protein biosynthesis > organelle machinery > plastidial ribosome > large ribosomal subunit proteome > component psRPL5 (1):
- HPP92_025634

Protein biosynthesis > organelle machinery > plastidial ribosome > large ribosomal subunit proteome > component psRPL9 (1):
- HPP92_003365

Protein biosynthesis > organelle machinery > plastidial ribosome > large ribosomal subunit proteome > component psRPL10 or mtRPL10 (1):
HPP92_012064

Protein biosynthesis > organelle machinery > plastidial ribosome > large ribosomal subunit proteome > component psRPL11 (2):
HPP92_018477, HPP92_018485
